Organism: Salipiger bermudensis HTCC2601. Proteins placed by automatic annotation (unreviewed entries).

Sub-pathway: D-ribose 5-phosphate from D-ribulose 5-phosphate (non-oxidative stage)
Step 1 of 1: ribose-5-phosphate isomerase (EC 5.3.1.6). Genes: rpiA (R2601_08351, Q0FIP9)
  aldehydo-D-ribose 5-phosphate = D-ribulose 5-phosphate [RHEA:14657]

Sub-pathway: D-glyceraldehyde 3-phosphate and beta-D-fructose 6-phosphate from D-ribose 5-phosphate and D-xylulose 5-phosphate (non-oxidative stage)
Step 2 of 3: transaldolase (EC 2.2.1.2). Genes: tal (R2601_11254, Q0FPI4)
  D-sedoheptulose 7-phosphate + D-glyceraldehyde 3-phosphate = D-erythrose 4-phosphate + beta-D-fructose 6-phosphate [RHEA:17053]

Sub-pathway: D-ribulose 5-phosphate from D-glucose 6-phosphate (oxidative stage)
Step 1 of 3: glucose-6-phosphate dehydrogenase (NADP(+)) (EC 1.1.1.49); glucose-6-phosphate dehydrogenase [NAD(P)(+)] (EC 1.1.1.363). Genes: zwf (R2601_25306, Q0FPX7)
  D-glucose 6-phosphate + NADP(+) = 6-phospho-D-glucono-1,5-lactone + NADPH + H(+) [RHEA:15841]
Step 2 of 3: 6-phosphogluconolactonase (EC 3.1.1.31). Genes: pgl (R2601_25301, Q0FPX8)
  6-phospho-D-glucono-1,5-lactone + H2O = 6-phospho-D-gluconate + H(+) [RHEA:12556]

Pathway: pentose phosphate pathway (carbohydrate degradation) in Salipiger bermudensis HTCC2601.
